RNA processing > organelle machineries > RNA splicing > plastidial RNA splicing > group-II intron splicing > RH3 basal splicing factor
Arabidopsis thaliana, MapMan bin assignment (Mercator4 X4, Ensembl Plants 39)

Identifier: 16.10.1.1.1.5
Parent bin: RNA processing > organelle machineries > RNA splicing > plastidial RNA splicing > group-II intron splicing

Genes assigned to this bin (1):
- emb1138 (DEAD box RNA helicase (RH3))
